Organism: Salvia bowleyana
Source: MapMan bin assignment (PLAZA 5.0)

Genes assigned to this bin (2):
- SalBow6G1450
- SalBow6G2987

MapMan bin: Protein homeostasis > autophagy > phagophore expansion > ATG12-ATG5-ATG16 conjugation system > regulatory factor (ATG16)
Identifier: 19.3.3.3.3
Parent bin: Protein homeostasis > autophagy > phagophore expansion > ATG12-ATG5-ATG16 conjugation system
